Tetrapyrrole biosynthesis I

Organism: Salvia hispanica
Source: Plant Reactome R-SHI-4827054; GO: tetrapyrrole biosynthetic process (GO:0033014)

Inferred computationally, by protein orthology, from the curated rice pathway; names of forms and residue numbers follow that pathway's proteins.

Parent pathway: Cofactor biosyntheses

Steps:

Step 1. porphobilinogen synthase
Equation: 2 5-amino-levulinate → PBG + 2 H2O
Compartment: plastid stroma
Catalyst: Homologues of porphobilinogen synthase (LOC_OS06G49110.1), porphobilinogen synthase activity (EC 4.2.1.24)
Where:
  5-amino-levulinate = 5-ammoniolevulinate
  PBG = porphobilinogen(1-)
  Homologues of porphobilinogen synthase (LOC_OS06G49110.1) = any of g8244, g37860

Genes (2): g37860, g8244